Lipid metabolism > sphingolipid biosynthesis > sphingosine transfer protein
Triticum dicoccoides, MapMan bin assignment (PLAZA 5.0)

Identifier: 5.4.7
Parent bin: Lipid metabolism > sphingolipid biosynthesis

Genes assigned to this bin (4):
TRIDC4AG041940, TRIDC5BG065340, TRIDC2BG045760, TRIDC5AG061230
